Pathway: Biotin metabolism - Algimonas porphyrae
KEGG pathway apop00780
Organism: Algimonas porphyrae (Prokaryotes > Bacteria > Alphaproteobacteria > Algimonas)
Genes are placed on KEGG's reference pathway by orthology. The organism may not use every step.
Only part of this genome's gene assignments is listed here.
Class: Metabolism > Metabolism of cofactors and vitamins

Reactions
- Malonyl-[acp] methyl ester => 3-Ketoglutaryl-[acp] methyl ester. Malonyl-[acp] methyl ester + Malonyl-[acyl-carrier protein] <=> 3-Ketoglutaryl-[acp] methyl ester + CO2 + Acyl-carrier protein (R10115, EC 2.3.1.179, 2.3.1.41). Catalysed by 3-oxoacyl-[acyl-carrier-protein] synthase I: fabB (AB6B39_13610); 3-oxoacyl-[acyl-carrier-protein] synthase II: fabF (AB6B39_12095).
- 3-Hydroxyglutaryl-[acp] methyl ester => Enoylglutaryl-[acp] methyl ester. 3-Hydroxyglutaryl-[acp] methyl ester <=> Enoylglutaryl-[acp] methyl ester + H2O (R10117, EC 4.2.1.59). Catalysed by 3-hydroxyacyl-[acyl-carrier-protein] dehydratase: fabZ (AB6B39_10195).
- Glutaryl-[acp] methyl ester => 3-Ketopimeloyl-[acp] methyl ester. Glutaryl-[acp] methyl ester + Malonyl-[acyl-carrier protein] <=> 3-Ketopimeloyl-[acp] methyl ester + CO2 + Acyl-carrier protein (R10119, EC 2.3.1.179, 2.3.1.41). Catalysed by 3-oxoacyl-[acyl-carrier-protein] synthase I: fabB; 3-oxoacyl-[acyl-carrier-protein] synthase II: fabF.
- 3-Hydroxypimeloyl-[acp] methyl ester => Enoylpimeloyl-[acp] methyl ester. 3-Hydroxypimeloyl-[acp] methyl ester <=> Enoylpimeloyl-[acp] methyl ester + H2O (R10121, EC 4.2.1.59). Catalysed by 3-hydroxyacyl-[acyl-carrier-protein] dehydratase: fabZ.
- Pimeloyl-[acyl-carrier protein] => 8-Amino-7-oxononanoate. Pimeloyl-[acyl-carrier protein] + L-Alanine <=> 8-Amino-7-oxononanoate + Acyl-carrier protein + CO2 (R10124, EC 2.3.1.47). Catalysed by 8-amino-7-oxononanoate synthase: AB6B39_07780.
- Pimeloyl-CoA => 8-Amino-7-oxononanoate. Pimeloyl-CoA + L-Alanine <=> 8-Amino-7-oxononanoate + CoA + CO2 (R03210, EC 2.3.1.47). Catalysed by 8-amino-7-oxononanoate synthase: AB6B39_07780.
